Galactose metabolism in Pedobacter aquae

Class: Carbohydrate metabolism. Proteins placed by automatic annotation (unreviewed entries).

Member: galactokinase (EC 2.7.1.6). Genes: galK (FYC62_04655, A0A5C0VHC0)
  alpha-D-galactose + ATP = alpha-D-galactose 1-phosphate + ADP + H(+) [RHEA:13553]
Member: UDP-glucose--hexose-1-phosphate uridylyltransferase (EC 2.7.7.12). Genes: FYC62_04650 (A0A5C0VIL8)
  alpha-D-galactose 1-phosphate + UDP-alpha-D-glucose = alpha-D-glucose 1-phosphate + UDP-alpha-D-galactose [RHEA:13989]
Member: UDP-glucose 4-epimerase (EC 5.1.3.2). Genes: galE (FYC62_06835, A0A5C0VHX8), galE (FYC62_10420, A0A5C0VJM0)
  UDP-alpha-D-glucose = UDP-alpha-D-galactose [RHEA:22168]
